Pathway: Cornified envelope formation - Rhizobium oryzihabitans
KEGG pathway roy04382
Organism: Rhizobium oryzihabitans (Prokaryotes > Bacteria > Alphaproteobacteria > Rhizobium)
Projected from a reference pathway through KEGG orthologs, so not all of it need apply to this organism.
Class: Organismal Systems > Development and regeneration

[Genes]
  hutH (G3A56_21665): histidine ammonia-lyase [K01745; EC 4.3.1.3]
  G3A56_21750: aromatic amino acid lyase [K01745; EC 4.3.1.3]
  G3A56_01070: glycosyltransferase [K29114; EC 2.4.1.-]
